Regulon: Pbr002549.1 targets
Species: Pyrus bretschneideri
Database: PlantRegMap
Method: promoter motif matches that lie in conserved elements or pass the FunTFBS conservation filter

Targets with a functional binding site (FunTFBS) (16):
Pbr004703.1, Pbr007343.1, Pbr009937.1, Pbr016460.1, Pbr016827.1, Pbr018494.1, Pbr025607.1, Pbr026496.1, Pbr026627.1, Pbr028357.1, Pbr031691.1, Pbr032810.1, Pbr032811.1, Pbr039067.1, Pbr040451.1, Pbr042397.1

Targets with a motif in a conserved element (85):
Pbr012209.1, Pbr005405.1, Pbr007905.1, Pbr026527.1, Pbr031946.1, Pbr010126.1, Pbr003580.1, Pbr015914.1, Pbr029084.1, Pbr039954.1, Pbr004083.1, Pbr007970.1, Pbr041418.1, Pbr015143.1, Pbr012783.1, Pbr042735.1, Pbr041695.1, Pbr028074.1, Pbr007779.1, Pbr013089.1, Pbr030338.1, Pbr040706.1, Pbr019171.1, Pbr033071.1, Pbr024493.1,
Pbr004809.1, Pbr038830.1, Pbr005914.1, Pbr017766.1, Pbr019345.1, Pbr035493.1, Pbr000971.1, Pbr027985.1, Pbr036295.1, Pbr000552.2, Pbr004380.1, Pbr010502.1, Pbr025173.1, Pbr036193.1, Pbr009089.1, Pbr021059.1, Pbr028467.1, Pbr008622.1, Pbr041737.2, Pbr016259.1, Pbr015399.1, Pbr008856.1, Pbr029594.2, Pbr018721.1, Pbr033661.1,
Pbr039769.1, Pbr010256.1, Pbr025816.1, Pbr024214.1, Pbr030819.1, Pbr033132.1, Pbr025484.1, Pbr023348.1, Pbr014470.1, Pbr027166.1, Pbr041090.1, Pbr042159.1, Pbr033630.1, Pbr038346.1, Pbr022575.1, Pbr005270.1, Pbr040546.1, Pbr042691.1, Pbr001917.3, Pbr017121.2, Pbr010273.1, Pbr007881.1, Pbr015939.1, Pbr005412.1, Pbr036771.1,
Pbr009495.1, Pbr011420.1, Pbr040518.1, Pbr023522.1, Pbr008363.1, Pbr030045.1, Pbr001686.1, Pbr039646.1, Pbr027098.1, Pbr042915.1
